Organism: Gossypium hirsutum
Source: MapMan bin assignment (PLAZA 5.0)

Genes assigned to this bin (2):
- Gohir.A05G113200
- Gohir.D05G113700

MapMan bin: Cell cycle organisation > cytokinesis > preprophase microtubule organization > microtubule-associated protein (MOR1)
Identifier: 13.4.1.1
Parent bin: Cell cycle organisation > cytokinesis > preprophase microtubule organization
